D-ribose degradation in Parambassis ranga

Class: Carbohydrate metabolism. Proteins placed by automatic annotation (unreviewed entries).

Sub-pathway: D-ribose 5-phosphate from beta-D-ribopyranose
Step 2 of 2: ribokinase (EC 2.7.1.15). Genes: rbks (A0A6P7HIV0)
  D-ribose + ATP = D-ribose 5-phosphate + ADP + H(+) [RHEA:13697]
